A KEGG organism pathway
Organism: Nitrobacter sp. CN101
Projected from a reference pathway through KEGG orthologs, so not all of it need apply to this organism.
Only part of this genome's gene assignments is listed here.

Reactions
(R)-Methylmalonyl-CoA <=> Succinyl-CoA (R00833, EC 5.4.99.2). Catalysed by methylmalonyl-CoA mutase: scpA (NvuCN101_19970).
Propanoyl-CoA <=> Propionyladenylate. Propionyladenylate + CoA <=> AMP + Propanoyl-CoA (R00926, EC 6.2.1.1). Catalysed by acetyl-CoA synthetase: acs (NvuCN101_05920).
Propionyladenylate <=> Propanoate. ATP + Propanoate <=> Diphosphate + Propionyladenylate (R01354, EC 6.2.1.1). Catalysed by acetyl-CoA synthetase: acs.
Thiamin diphosphate + 2-Oxobutanoate => 2-(alpha-Hydroxypropyl)thiamine diphosphate. 2-Oxobutanoate + Thiamin diphosphate <=> 2-(alpha-Hydroxypropyl)thiamine diphosphate + CO2 (R10996, EC 1.2.4.4). Catalysed by 2-oxoisovalerate dehydrogenase E1 component subunit alpha: pdhA_2 (NvuCN101_39250).
2-(alpha-Hydroxypropyl)thiamine diphosphate + Enzyme N6-(lipoyl)lysine <=> Enzyme N6-(S-propyldihydrolipoyl)lysine + Thiamin diphosphate (R10997, EC 1.2.4.4). Catalysed by 2-oxoisovalerate dehydrogenase E1 component subunit alpha: pdhA_2.
Enzyme N6-(dihydrolipoyl)lysine => Enzyme N6-(lipoyl)lysine. Enzyme N6-(dihydrolipoyl)lysine + NAD+ <=> Enzyme N6-(lipoyl)lysine + NADH + H+ (R07618, EC 1.8.1.4). Catalysed by dihydrolipoyl dehydrogenase: lpdA_1 (NvuCN101_05720), lpdA_2 (NvuCN101_23870).
Acetyl-CoA => Malonyl-CoA. ATP + Acetyl-CoA + HCO3- <=> ADP + Orthophosphate + Malonyl-CoA (R00742, EC 6.4.1.2). Catalysed by acetyl-CoA carboxylase carboxyl transferase subunit beta: accD (NvuCN101_01920).
Succinate <=> Succinyl-CoA. ATP + Succinate + CoA <=> ADP + Orthophosphate + Succinyl-CoA (R00405, EC 6.2.1.5). Catalysed by succinyl-CoA synthetase alpha subunit: sucD (NvuCN101_05760); succinyl-CoA synthetase beta subunit: sucC (NvuCN101_05770).

This pathway is Propanoate metabolism - Nitrobacter sp. CN101.
KEGG pathway nitr00640
Class: Metabolism > Carbohydrate metabolism
